Chromatin organisation > nucleosome remodeling > SWI/SNF chromatin remodeling complexes > core modules > ATPase component SYD/BRM/MINU
Capsicum annuum, MapMan bin assignment (PLAZA 5.0)

Identifier: 12.4.1.1.1
Parent bin: Chromatin organisation > nucleosome remodeling > SWI/SNF chromatin remodeling complexes > core modules

Genes assigned to this bin (3):
- CAN.G78.94
- CAN.G71.7
- CAN.G69.9
